Glycolysis in Astyanax mexicanus

Class: Carbohydrate degradation. Proteins placed by automatic annotation (unreviewed entries).

Sub-pathway: D-glyceraldehyde 3-phosphate and glycerone phosphate from D-glucose
Step 1 of 4: hexokinase (EC 2.7.1.1); glucokinase (EC 2.7.1.2). Genes: ENSAMXG00000012670.2 (W5KZZ4)
  D-glucose + ATP = D-glucose 6-phosphate + ADP + H(+) [RHEA:17825]
  a D-hexose + ATP = a D-hexose 6-phosphate + ADP + H(+) [RHEA:22740]
Step 1 of 4: hexokinase (EC 2.7.1.1); glucokinase (EC 2.7.1.2). Genes: ENSAMXG00000003475.2 (W5K7J3), ENSAMXG00000009684.2 (W5KQT8)
  D-glucose + ATP = D-glucose 6-phosphate + ADP + H(+) [RHEA:17825]
  a D-hexose + ATP = a D-hexose 6-phosphate + ADP + H(+) [RHEA:22740]
  D-fructose + ATP = D-fructose 6-phosphate + ADP + H(+) [RHEA:16125]
Step 1 of 4: hexokinase (EC 2.7.1.1); glucokinase (EC 2.7.1.2); mannokinase (EC 2.7.1.7). Genes: ENSAMXG00000034250.1 (A0A3B1J011)
  D-glucose + ATP = D-glucose 6-phosphate + ADP + H(+) [RHEA:17825]
  a D-hexose + ATP = a D-hexose 6-phosphate + ADP + H(+) [RHEA:22740]
  D-fructose + ATP = D-fructose 6-phosphate + ADP + H(+) [RHEA:16125]
  D-mannose + ATP = D-mannose 6-phosphate + ADP + H(+) [RHEA:11028]
Step 2 of 4: glucose-6-phosphate isomerase (EC 5.3.1.9). Genes: pgi (W5LEF9)
  alpha-D-glucose 6-phosphate = beta-D-fructose 6-phosphate [RHEA:11816]
Step 3 of 4: 6-phosphofructokinase (EC 2.7.1.11). Genes: ENSAMXG00000001634.2 (W5K251), ENSAMXG00000003245.2 (W5K6V0), ENSAMXG00000011912.2 (W5KXF0), ENSAMXG00000012908.2 (W5L0B1), ENSAMXG00000018923.2 (W5LI23), ENSAMXG00000020865.2 (W5LNR2), ENSAMXG00000040914.1 (A0A3B1JSA3)
  beta-D-fructose 6-phosphate + ATP = beta-D-fructose 1,6-bisphosphate + ADP + H(+) [RHEA:16109]
Step 4 of 4: fructose-bisphosphate aldolase (EC 4.1.2.13). Genes: ENSAMXG00000000416.2 (W5JYM0), ENSAMXG00000004047.2 (W5K973), ENSAMXG00000021020.2 (W5LP80), ENSAMXG00000030032.1 (A0A3B1JHB4)
  beta-D-fructose 1,6-bisphosphate = D-glyceraldehyde 3-phosphate + dihydroxyacetone phosphate [RHEA:14729]

Sub-pathway: D-glyceraldehyde 3-phosphate from glycerone phosphate
Step 1 of 1: triose-phosphate isomerase (EC 5.3.1.1); methylglyoxal synthase (EC 4.2.3.3). Genes: ENSAMXG00000019991.2 (W5LL60), ENSAMXG00000041623.1 (A0A3B1JG35)
  D-glyceraldehyde 3-phosphate = dihydroxyacetone phosphate [RHEA:18585]
  dihydroxyacetone phosphate = methylglyoxal + phosphate [RHEA:17937]

Sub-pathway: pyruvate from D-glyceraldehyde 3-phosphate
Step 1 of 5: glyceraldehyde-3-phosphate dehydrogenase (phosphorylating) (EC 1.2.1.12); glyceraldehyde-3-phosphate dehydrogenase (NAD(P)(+)) (phosphorylating) (EC 1.2.1.59). Genes: ENSAMXG00000016577.2 (W5LB62)
  D-glyceraldehyde 3-phosphate + phosphate + NAD(+) = (2R)-3-phospho-glyceroyl phosphate + NADH + H(+) [RHEA:10300]
Step 1 of 5: glyceraldehyde-3-phosphate dehydrogenase (phosphorylating) (EC 1.2.1.12); glyceraldehyde-3-phosphate dehydrogenase (NAD(P)(+)) (phosphorylating) (EC 1.2.1.59). Genes: ENSAMXG00000039361.1 (A0A3B1ITR7), ENSAMXG00000042532.1 (A0A3B1J1V8)
  D-glyceraldehyde 3-phosphate + phosphate + NAD(+) = (2R)-3-phospho-glyceroyl phosphate + NADH + H(+) [RHEA:10300]
  S-nitroso-L-cysteinyl-[GAPDH] + L-cysteinyl-[protein] = L-cysteinyl-[GAPDH] + S-nitroso-L-cysteinyl-[protein] [RHEA:66684]
Step 2 of 5: phosphoglycerate kinase (EC 2.7.2.3). Genes: ENSAMXG00000007127.2 (W5KIA1)
  (2R)-3-phosphoglycerate + ATP = (2R)-3-phospho-glyceroyl phosphate + ADP [RHEA:14801]
Step 4 of 5: phosphopyruvate hydratase (EC 4.2.1.11). Genes: ENSAMXG00000011630.2 (W5KWJ0), ENSAMXG00000031313.1 (W5LLK3), ENSAMXG00000024777.2 (W5LRE0), ENSAMXG00000043495.1 (A0A3B1IXU8)
  (2R)-2-phosphoglycerate = phosphoenolpyruvate + H2O [RHEA:10164]
Step 5 of 5: pyruvate kinase (EC 2.7.1.40). Genes: ENSAMXG00000001020.2 (W5K0D2), ENSAMXG00000011341.2 (W5KVZ9), ENSAMXG00000036979.1 (A0A3B1J022)
  pyruvate + ATP = phosphoenolpyruvate + ADP + H(+) [RHEA:18157]

Not placed at a step:
Other members. Genes: ENSAMXG00000002217.2 (W5K3V4), ENSAMXG00000019987.2 (W5LL56)
